D-gluconate degradation in Fusarium oxysporum f. sp. raphani 54005

Class: Carbohydrate acid metabolism. Proteins placed by automatic annotation (unreviewed entries).

Member: gluconokinase (EC 2.7.1.12). Genes: FOQG_16119 (X0BK33), FOQG_07289 (X0C5T8)
  D-gluconate + ATP = 6-phospho-D-gluconate + ADP + H(+) [RHEA:19433]
